GMP biosynthesis in Mycobacterium avium subsp. hominissuis

Class: Purine metabolism. Proteins placed by automatic annotation (unreviewed entries).

Sub-pathway: GMP from XMP (L-Gln route)
Step 1 of 1: GMP synthase (glutamine-hydrolyzing) (EC 6.3.5.2). Genes: guaA (DFS55_04745, A0A3B6X5I3)
  XMP + L-glutamine + ATP + H2O = GMP + L-glutamate + AMP + diphosphate + 2 H(+) [RHEA:11680]
